MapMan bin: Vesicle trafficking > post-Golgi trafficking > vesicle tethering > RAB-GTPase membrane association
Species: Micromonas commoda
Database: MapMan bin assignment (PLAZA 5.0)
Identifier: 22.3.4.4
Parent bin: Vesicle trafficking > post-Golgi trafficking > vesicle tethering
Child terms with annotated genes: Vesicle trafficking > post-Golgi trafficking > vesicle tethering > RAB-GTPase membrane association > RAB-GTPase geranylgeranyltransferase (RGT) complex (2); Vesicle trafficking > post-Golgi trafficking > vesicle tethering > RAB-GTPase membrane association > RAB-GTPase GDP-dissociation inhibitor (RAB-GDI) (1); Vesicle trafficking > post-Golgi trafficking > vesicle tethering > RAB-GTPase membrane association > RAB-GDI displacement factor (GDF) activities (4)

Vesicle trafficking > post-Golgi trafficking > vesicle tethering > RAB-GTPase membrane association > RAB-GTPase geranylgeranyltransferase (RGT) complex (2):
- MCO02G125
- MCO12G062

Vesicle trafficking > post-Golgi trafficking > vesicle tethering > RAB-GTPase membrane association > RAB-GTPase GDP-dissociation inhibitor (RAB-GDI) (1):
- MCO09G702

Vesicle trafficking > post-Golgi trafficking > vesicle tethering > RAB-GTPase membrane association > RAB-GDI displacement factor (GDF) activities (4):
- MCO02G372
- MCO11G717
- MCO13G225
- MCO15G456
